Organism: Zostera marina
Source: ZmarinaCyc enzyme list, placed on PMN pathways by enzyme name (computationally predicted pathway/genome database)

Reactions in order:
1. formaldehyde + a tetrahydrofolate => a 5,10-methylenetetrahydrofolate + H2O (EC 2.1.2; spontaneous)
2. a 5,10-methylenetetrahydrofolate + NADP+ <=> a 5,10-methenyltetrahydrofolate + NADPH (EC 1.5.1.5)
   enzyme: methylenetetrahydrofolate dehydrogenase, encoded by Zosma03g27840, Zosma01g40630, Zosma06g24430
3. a 5,10-methenyltetrahydrofolate + H2O <=> an N10-formyltetrahydrofolate + H+ (EC 3.5.4.9)
   enzyme: methenyltetrahydrofolate cyclohydrolase, encoded by Zosma03g27840, Zosma01g40630, Zosma06g24430
4. an N10-formyltetrahydrofolate + H2O => a tetrahydrofolate + formate + H+ (EC 3.5.1.10)
   enzyme: formyltetrahydrofolate deformylase, encoded by Zosma06g19940, Zosma07g00580

Genes (5): Zosma03g27840, Zosma01g40630, Zosma06g24430, Zosma06g19940, Zosma07g00580

The pathway described above is: formaldehyde oxidation VII (THF pathway)

Identifier: PWY-7909
Pathway class: Formaldehyde Oxidation
Linked pathways: formate -> formate assimilation into 5,10-methylenetetrahydrofolate -> formate oxidation to CO2
Evidence in the reference record: computational
